Organism: Bacillus spizizenii TU-B-10. Proteins placed by automatic annotation (unreviewed entries).

Other members. Genes: GYO_2334 (G4NQ27)

Pathway: hopanoid biosynthesis (secondary metabolite biosynthesis) in Bacillus spizizenii TU-B-10.
